Staphyloxanthin biosynthesis in Simiaoa sunii

Class: Carotenoid biosynthesis. Proteins placed by automatic annotation (unreviewed entries).

Other members. Genes: H9Q77_15325 (A0A7G9FV16)
